A KEGG organism pathway
Organism: Sporosarcina sp. P33 (Prokaryotes > Bacteria > Bacilli > Sporosarcina)
Derived from the reference map by orthology, which does not show that the pathway is active here.

[Reactions]
* L-Methionine => S-Adenosyl-L-methionine. Orthophosphate + Diphosphate + S-Adenosyl-L-methionine <=> ATP + L-Methionine + H2O (R00177, EC 2.5.1.6). Catalysed by S-adenosylmethionine synthetase: SporoP33_03420.
* 3-Dehydroshikimate => 3,5-Dehydroshikimate. 3-Dehydroshikimate + NADP+ <=> 3,5-Dehydroshikimate + NADPH + H+ (R12885, EC 1.1.1.25). Catalysed by shikimate dehydrogenase: SporoP33_15540.

This pathway is Biosynthesis of various plant secondary metabolites - Sporosarcina sp. P33.
KEGG pathway spor00999
Class: Metabolism > Biosynthesis of other secondary metabolites
